Organism: Halostagnicola kamekurae. Proteins placed by automatic annotation (unreviewed entries).

Sub-pathway: D-glyceraldehyde 3-phosphate and glycerone phosphate from D-glucose
Step 2 of 4: glucose-6-phosphate isomerase (EC 5.3.1.9). Genes: pgi (SAMN04488556_2488, A0A1I6S863)
  alpha-D-glucose 6-phosphate = beta-D-fructose 6-phosphate [RHEA:11816]

Sub-pathway: D-glyceraldehyde 3-phosphate from glycerone phosphate
Step 1 of 1: triose-phosphate isomerase (EC 5.3.1.1). Genes: tpiA (SAMN04488556_2970, A0A1I6SX72)
  D-glyceraldehyde 3-phosphate = dihydroxyacetone phosphate [RHEA:18585]

Sub-pathway: pyruvate from D-glyceraldehyde 3-phosphate
Step 1 of 5: glyceraldehyde-3-phosphate dehydrogenase (phosphorylating) (EC 1.2.1.12); glyceraldehyde-3-phosphate dehydrogenase (NAD(P)(+)) (phosphorylating) (EC 1.2.1.59). Genes: gap (SAMN04488556_1885, A0A1I6RLM2)
  D-glyceraldehyde 3-phosphate + phosphate + NAD(+) = (2R)-3-phospho-glyceroyl phosphate + NADH + H(+) [RHEA:10300]
  D-glyceraldehyde 3-phosphate + phosphate + NADP(+) = (2R)-3-phospho-glyceroyl phosphate + NADPH + H(+) [RHEA:10296]
Step 2 of 5: phosphoglycerate kinase (EC 2.7.2.3). Genes: pgk (SAMN04488556_2813, A0A1I6SP20)
  (2R)-3-phosphoglycerate + ATP = (2R)-3-phospho-glyceroyl phosphate + ADP [RHEA:14801]
Step 3 of 5: phosphoglycerate mutase (2,3-diphosphoglycerate-dependent) (EC 5.4.2.11); phosphoglycerate mutase (2,3-diphosphoglycerate-independent) (EC 5.4.2.12). Genes: gpmI (SAMN04488556_2098, A0A1I6RTF3)
  (2R)-2-phosphoglycerate = (2R)-3-phosphoglycerate [RHEA:15901]
Step 4 of 5: phosphopyruvate hydratase (EC 4.2.1.11). Genes: eno (SAMN04488556_1485, A0A1I6QRR8)
  (2R)-2-phosphoglycerate = phosphoenolpyruvate + H2O [RHEA:10164]
Step 5 of 5: pyruvate kinase (EC 2.7.1.40). Genes: SAMN04488556_2293 (A0A1I6RX67)
  pyruvate + ATP = phosphoenolpyruvate + ADP + H(+) [RHEA:18157]

Pathway: glycolysis (carbohydrate degradation) in Halostagnicola kamekurae.
